(R)-pantothenate biosynthesis in Craterilacuibacter sinensis

Class: Cofactor biosynthesis. Proteins placed by automatic annotation (unreviewed entries).

Sub-pathway: (R)-pantoate from 3-methyl-2-oxobutanoate
Step 1 of 2: 3-methyl-2-oxobutanoate hydroxymethyltransferase (EC 2.1.2.11). Genes: panB (GQF02_04260, A0A845BJ21)
  (6R)-5,10-methylene-5,6,7,8-tetrahydrofolate + 3-methyl-2-oxobutanoate + H2O = 2-dehydropantoate + (6S)-5,6,7,8-tetrahydrofolate [RHEA:11824]

Sub-pathway: beta-alanine from L-aspartate
Step 1 of 1: aspartate 1-decarboxylase (EC 4.1.1.11). Genes: panD (GQF02_04270, A0A845BP20)
  L-aspartate + H(+) = beta-alanine + CO2 [RHEA:19497]

Sub-pathway: (R)-pantothenate from (R)-pantoate and beta-alanine
Step 1 of 1: pantoate--beta-alanine ligase (AMP-forming) (EC 6.3.2.1). Genes: panC (GQF02_04265, A0A845BLB3)
  (R)-pantoate + beta-alanine + ATP = (R)-pantothenate + AMP + diphosphate + H(+) [RHEA:10912]
